NAD(+) biosynthesis in Streptomyces hundungensis

Class: Cofactor biosynthesis. Proteins placed by automatic annotation (unreviewed entries).

Sub-pathway: iminoaspartate from L-aspartate (oxidase route)
Step 1 of 1: L-aspartate oxidase (EC 1.4.3.16). Genes: nadB (DWB77_03467, A0A387HFB3)
  L-aspartate + O2 = iminosuccinate + H2O2 [RHEA:25876]

Sub-pathway: nicotinate D-ribonucleotide from nicotinate
Step 1 of 1: nicotinate phosphoribosyltransferase (EC 6.3.4.21). Genes: pncB1 (DWB77_04784, A0A387HK09)
  5-phospho-alpha-D-ribose 1-diphosphate + nicotinate + ATP + H2O = nicotinate beta-D-ribonucleotide + ADP + phosphate + diphosphate [RHEA:36163]

Sub-pathway: quinolinate from L-kynurenine
Step 2 of 3: kynureninase (EC 3.7.1.3). Genes: kynU (DWB77_04141, A0A387HIA9)
  3-hydroxy-L-kynurenine + H2O = 3-hydroxyanthranilate + L-alanine + H(+) [RHEA:25143]
  L-kynurenine + H2O = anthranilate + L-alanine + H(+) [RHEA:16813]

Sub-pathway: quinolinate from iminoaspartate
Step 1 of 1: quinolinate synthase (EC 2.5.1.72). Genes: nadA (DWB77_05568, A0A387HQ95)
  iminosuccinate + dihydroxyacetone phosphate = quinolinate + phosphate + 2 H2O + H(+) [RHEA:25888]

Sub-pathway: nicotinate D-ribonucleotide from quinolinate
Step 1 of 1: nicotinate-nucleotide diphosphorylase (carboxylating) (EC 2.4.2.19). Genes: nadC_1 (DWB77_01917, A0A387H8Y7), nadC_2 (DWB77_03466, A0A387HKG3)
  nicotinate beta-D-ribonucleotide + CO2 + diphosphate = quinolinate + 5-phospho-alpha-D-ribose 1-diphosphate + 2 H(+) [RHEA:12733]

Sub-pathway: deamido-NAD(+) from nicotinate D-ribonucleotide
Step 1 of 1: nicotinate-nucleotide adenylyltransferase (EC 2.7.7.18). Genes: nadD (DWB77_05117, A0A387HQH0)
  nicotinate beta-D-ribonucleotide + ATP + H(+) = deamido-NAD(+) + diphosphate [RHEA:22860]

Sub-pathway: NAD(+) from deamido-NAD(+) (L-Gln route)
Step 1 of 1: NAD(+) synthase (glutamine-hydrolyzing) (EC 6.3.5.1). Genes: nadE_1 (DWB77_05447, A0A387HKK9)
  deamido-NAD(+) + L-glutamine + ATP + H2O = L-glutamate + AMP + diphosphate + NAD(+) + H(+) [RHEA:24384]

Sub-pathway: NAD(+) from deamido-NAD(+) (ammonia route)
Step 1 of 1: NAD(+) synthase (EC 6.3.1.5). Genes: nadE_2 (DWB77_06802, A0A387HRV0)
  deamido-NAD(+) + NH4(+) + ATP = AMP + diphosphate + NAD(+) + H(+) [RHEA:21188]
